Protein modification > phosphorylation > TKL protein kinase superfamily > LRR-VI protein kinase families
Citrus clementina, MapMan bin assignment (PLAZA 5.0)

Identifier: 18.4.1.6
Parent bin: Protein modification > phosphorylation > TKL protein kinase superfamily
Child terms with annotated genes: Protein modification > phosphorylation > TKL protein kinase superfamily > LRR-VI protein kinase families > protein kinase (LRR-VI-1) (5); Protein modification > phosphorylation > TKL protein kinase superfamily > LRR-VI protein kinase families > protein kinase (LRR-VI-2) (4)

Protein modification > phosphorylation > TKL protein kinase superfamily > LRR-VI protein kinase families > protein kinase (LRR-VI-1) (5):
- LOC18043221 (probable LRR receptor-like serine/threonine-protein kinase At1g14390)
- LOC18047201 (probable inactive leucine-rich repeat receptor-like protein kinase At3g03770)
- LOC18048204 (probable inactive leucine-rich repeat receptor-like protein kinase At3g03770)
- LOC18051814 (probable inactive leucine-rich repeat receptor-like protein kinase At3g03770)
- LOC18052976 (probable inactive leucine-rich repeat receptor-like protein kinase At3g03770)

Protein modification > phosphorylation > TKL protein kinase superfamily > LRR-VI protein kinase families > protein kinase (LRR-VI-2) (4):
LOC18051239, LOC18045909, LOC18045220, LOC18035673
